Urea degradation in Phormidium tenue NIES-30

Class: Nitrogen metabolism. Proteins placed by automatic annotation (unreviewed entries).

Sub-pathway: CO(2) and NH(3) from urea (urease route)
Step 1 of 1: urease (EC 3.5.1.5). Genes: ureC (NIES30_02225, A0A1U7JAY1), ureA (NIES30_02765, A0A1U7JB74), ureB (NIES30_02755, A0A1U7JBF7)
  urea + 2 H2O + H(+) = hydrogencarbonate + 2 NH4(+) [RHEA:20557]
